Regulon: Aqcoe5G226900 targets
Species: Aquilegia coerulea
Database: PlantRegMap
Method: promoter scan with the factor's binding motif, no further support

Genes with the motif in their promoter (265):
Aqcoe0008s0002, Aqcoe0020s0003, Aqcoe0024s0009, Aqcoe0103s0002, Aqcoe1G019900, Aqcoe1G040700, Aqcoe1G047700, Aqcoe1G047900, Aqcoe1G048000, Aqcoe1G056900, Aqcoe1G063700, Aqcoe1G068400, Aqcoe1G068500, Aqcoe1G080900, Aqcoe1G094300, Aqcoe1G101100, Aqcoe1G114000, Aqcoe1G115100, Aqcoe1G118500, Aqcoe1G141000, Aqcoe1G153800, Aqcoe1G159400, Aqcoe1G159500, Aqcoe1G164700, Aqcoe1G167900,
Aqcoe1G168100, Aqcoe1G168200, Aqcoe1G169900, Aqcoe1G190700, Aqcoe1G203100, Aqcoe1G206100, Aqcoe1G220800, Aqcoe1G222800, Aqcoe1G237800, Aqcoe1G250200, Aqcoe1G252800, Aqcoe1G259300, Aqcoe1G275600, Aqcoe1G277900, Aqcoe1G280000, Aqcoe1G293800, Aqcoe1G364500, Aqcoe1G373900, Aqcoe1G378000, Aqcoe1G380000, Aqcoe1G384100, Aqcoe1G396900, Aqcoe1G419700, Aqcoe1G420300, Aqcoe1G421300,
Aqcoe1G449700, Aqcoe1G497700, Aqcoe2G001500, Aqcoe2G013100, Aqcoe2G026600, Aqcoe2G046400, Aqcoe2G068200, Aqcoe2G074600, Aqcoe2G075900, Aqcoe2G076000, Aqcoe2G093200, Aqcoe2G122600, Aqcoe2G122800, Aqcoe2G130000, Aqcoe2G134100, Aqcoe2G136400, Aqcoe2G149500, Aqcoe2G180000, Aqcoe2G180900, Aqcoe2G186500, Aqcoe2G203500, Aqcoe2G211800, Aqcoe2G220800, Aqcoe2G221000, Aqcoe2G228200,
Aqcoe2G243800, Aqcoe2G244500, Aqcoe2G244600, Aqcoe2G244900, Aqcoe2G250600, Aqcoe2G252100, Aqcoe2G271300, Aqcoe2G286200, Aqcoe2G288200, Aqcoe2G296300, Aqcoe2G309000, Aqcoe2G319200, Aqcoe2G326100, Aqcoe2G328800, Aqcoe2G345600, Aqcoe2G356200, Aqcoe2G361900, Aqcoe2G376600, Aqcoe2G400000, Aqcoe2G409500, Aqcoe2G414100, Aqcoe2G414700, Aqcoe2G416200, Aqcoe2G418200, Aqcoe2G425900,
Aqcoe2G431000, Aqcoe3G024900, Aqcoe3G057000, Aqcoe3G085200, Aqcoe3G088800, Aqcoe3G108400, Aqcoe3G108500, Aqcoe3G118700, Aqcoe3G121100, Aqcoe3G139300, Aqcoe3G159700, Aqcoe3G178700, Aqcoe3G201600, Aqcoe3G210200, Aqcoe3G216500, Aqcoe3G221000, Aqcoe3G245500, Aqcoe3G252100, Aqcoe3G276200, Aqcoe3G282100, Aqcoe3G287300, Aqcoe3G290700, Aqcoe3G321800, Aqcoe3G334800, Aqcoe3G335000,
Aqcoe3G369700, Aqcoe3G369800, Aqcoe3G391900, Aqcoe3G397400, Aqcoe3G419200, Aqcoe3G430600, Aqcoe3G439700, Aqcoe4G001500, Aqcoe4G024800, Aqcoe4G032000, Aqcoe4G039600, Aqcoe4G043700, Aqcoe4G047300, Aqcoe4G088100, Aqcoe4G091700, Aqcoe4G107000, Aqcoe4G110300, Aqcoe4G114800, Aqcoe4G117100, Aqcoe4G119800, Aqcoe4G121300, Aqcoe4G121500, Aqcoe4G144400, Aqcoe4G150600, Aqcoe4G158100,
Aqcoe4G181400, Aqcoe4G195900, Aqcoe4G196100, Aqcoe4G205400, Aqcoe4G221100, Aqcoe4G243700, Aqcoe4G270100, Aqcoe4G297900, Aqcoe4G311600, Aqcoe5G005800, Aqcoe5G009600, Aqcoe5G031800, Aqcoe5G040700, Aqcoe5G060200, Aqcoe5G062800, Aqcoe5G076400, Aqcoe5G085600, Aqcoe5G091900, Aqcoe5G098000, Aqcoe5G098600, Aqcoe5G101100, Aqcoe5G102400, Aqcoe5G105300, Aqcoe5G110800, Aqcoe5G125000,
Aqcoe5G140100, Aqcoe5G146100, Aqcoe5G195700, Aqcoe5G202500, Aqcoe5G205100, Aqcoe5G207400, Aqcoe5G233300, Aqcoe5G240600, Aqcoe5G257100, Aqcoe5G262900, Aqcoe5G283100, Aqcoe5G289900, Aqcoe5G292300, Aqcoe5G294300, Aqcoe5G337400, Aqcoe5G344200, Aqcoe5G349600, Aqcoe5G374800, Aqcoe5G376400, Aqcoe5G377300, Aqcoe5G385400, Aqcoe5G401200, Aqcoe5G402900, Aqcoe5G417800, Aqcoe5G418200,
Aqcoe5G429200, Aqcoe5G451900, Aqcoe5G456100, Aqcoe5G460700, Aqcoe6G012300, Aqcoe6G014200, Aqcoe6G014500, Aqcoe6G043200, Aqcoe6G050600, Aqcoe6G068400, Aqcoe6G068500, Aqcoe6G079000, Aqcoe6G079400, Aqcoe6G081700, Aqcoe6G086500, Aqcoe6G086600, Aqcoe6G111500, Aqcoe6G117200, Aqcoe6G129500, Aqcoe6G132700, Aqcoe6G134000, Aqcoe6G156100, Aqcoe6G179900, Aqcoe6G225800, Aqcoe6G231500,
Aqcoe6G253700, Aqcoe6G255700, Aqcoe6G257200, Aqcoe6G258700, Aqcoe6G282800, Aqcoe6G307700, Aqcoe6G324200, Aqcoe7G005100, Aqcoe7G006600, Aqcoe7G025300, Aqcoe7G052500, Aqcoe7G084100, Aqcoe7G085500, Aqcoe7G086100, Aqcoe7G096200, Aqcoe7G098800, Aqcoe7G103100, Aqcoe7G109500, Aqcoe7G137500, Aqcoe7G138800, Aqcoe7G154600, Aqcoe7G157500, Aqcoe7G164600, Aqcoe7G171900, Aqcoe7G178400,
Aqcoe7G193600, Aqcoe7G198400, Aqcoe7G216800, Aqcoe7G224200, Aqcoe7G226700, Aqcoe7G240100, Aqcoe7G262700, Aqcoe7G264800, Aqcoe7G277900, Aqcoe7G293700, Aqcoe7G348100, Aqcoe7G381000, Aqcoe7G390300, Aqcoe7G402000, Aqcoe7G416400
